# Rufy4
Organism: Rattus norvegicus (translated from human by orthology)
Evidence: text mining, prediction, high-throughput screens or automatic expansion of pathway diagrams; not curated as such by hand
Identifier: F1M513

Text-mined or predicted regulation:
1. Transcription factors without a cited paper, each regulates transcription of Rufy4: A0A8I5ZMQ8 [ENCODE-proximal, HOCOMOCO, JASPAR, PAZAR, DoRothEA confidence C]; A6IHA5 [ReMap, DoRothEA confidence D]; Egr1, Tfap2c [PAZAR, DoRothEA confidence D]; Rad21 [ENCODE-proximal]